Lipoprotein biosynthesis (diacylglyceryl transfer) in Georgenia ruanii

Class: Protein modification. Proteins placed by automatic annotation (unreviewed entries).

Member: phosphatidylglycerol--prolipoprotein diacylglyceryl transferase (EC 2.5.1.145). Genes: lgt (GB882_15750, A0A7J9V1X5)
  L-cysteinyl-[prolipoprotein] + a 1,2-diacyl-sn-glycero-3-phospho-(1'-sn-glycerol) = an S-1,2-diacyl-sn-glyceryl-L-cysteinyl-[prolipoprotein] + sn-glycerol 1-phosphate + H(+) [RHEA:56712]
